Glycosylphosphatidylinositol-anchor biosynthesis in Amycolatopsis panacis

Class: Glycolipid biosynthesis. Proteins placed by automatic annotation (unreviewed entries).

Other members. Genes: D5S19_07840 (A0A419I8N0), D5S19_02700 (A0A419IAN7)
